Regulon: LOC103322979 targets
Species: Prunus mume
Database: PlantRegMap
Method: promoter motif matches that lie in conserved elements or pass the FunTFBS conservation filter

Targets with a functional binding site (FunTFBS) (150):
LOC103318576 LOC103318736 LOC103318737 LOC103318874 LOC103319058 LOC103319311 LOC103319345 LOC103319447 LOC103319540 LOC103319689 LOC103319796 LOC103319864 LOC103320041 LOC103320097 LOC103320261 LOC103320333 LOC103320343 LOC103320344 LOC103320371 LOC103320506 LOC103320711 LOC103320817 LOC103320919 LOC103320932 LOC103320954
LOC103321096 LOC103321184 LOC103321412 LOC103321433 LOC103321591 LOC103321616 LOC103321662 LOC103322030 LOC103322046 LOC103322569 LOC103322800 LOC103323002 LOC103323952 LOC103324274 LOC103324516 LOC103324651 LOC103324725 LOC103324800 LOC103325221 LOC103325642 LOC103325899 LOC103326850 LOC103326868 LOC103327085 LOC103327591
LOC103327690 LOC103327936 LOC103328028 LOC103328158 LOC103328655 LOC103329034 LOC103329425 LOC103329479 LOC103329523 LOC103329640 LOC103330237 LOC103330556 LOC103330557 LOC103330592 LOC103330619 LOC103330673 LOC103331357 LOC103331363 LOC103331606 LOC103331806 LOC103331832 LOC103331857 LOC103331886 LOC103332296 LOC103332660
LOC103332794 LOC103332798 LOC103333049 LOC103333190 LOC103333305 LOC103333506 LOC103333507 LOC103333510 LOC103333620 LOC103333717 LOC103333979 LOC103334071 LOC103334072 LOC103334117 LOC103334135 LOC103334279 LOC103334328 LOC103334426 LOC103334495 LOC103334498 LOC103334506 LOC103334813 LOC103334883 LOC103335251 LOC103335637
LOC103335902 LOC103336084 LOC103336090 LOC103336270 LOC103336446 LOC103336648 LOC103336886 LOC103337111 LOC103337182 LOC103337219 LOC103337364 LOC103337453 LOC103337836 LOC103338380 LOC103339324 LOC103339923 LOC103339928 LOC103340336 LOC103340551 LOC103340820 LOC103340826 LOC103341006 LOC103341144 LOC103341763 LOC103341764
LOC103341824 LOC103341825 LOC103341984 LOC103342563 LOC103342838 LOC103342938 LOC103342976 LOC103343010 LOC103343122 LOC103343171 LOC103343941 LOC103343979 LOC103344568 LOC103344631 LOC107880237 LOC107880430 LOC107880959 LOC107881149 LOC107881156 LOC107881256 LOC107881573 LOC107881578 LOC107881744 TRNAM-CAU TRNAR-CCU

Targets with a motif in a conserved element (223):
KNAT6, LOC103318585, LOC103318762, LOC103318851, LOC103319031, LOC103319424, LOC103319634, LOC103319657, LOC103319659, LOC103319844, LOC103319851, LOC103320026, LOC103320027, LOC103320087, LOC103320254, LOC103320586, LOC103320611, LOC103320846, LOC103321359, LOC103321401, LOC103321517, LOC103321715, LOC103321720, LOC103321849, LOC103321850,
LOC103322031, LOC103322089, LOC103322190, LOC103322286, LOC103322620, LOC103322876, LOC103322887, LOC103322908, LOC103323193, LOC103323262, LOC103323698, LOC103323859, LOC103323956, LOC103324672, LOC103324689, LOC103324953, LOC103324970, LOC103325044, LOC103325070, LOC103325252, LOC103325261, LOC103325543, LOC103325563, LOC103325845, LOC103325946,
LOC103326196, LOC103326281, LOC103326349, LOC103326471, LOC103326683, LOC103326879, LOC103327250, LOC103327476, LOC103327545, LOC103327692, LOC103327864, LOC103327921, LOC103327934, LOC103328803, LOC103328905, LOC103329250, LOC103329276, LOC103329302, LOC103329305, LOC103329329, LOC103329330, LOC103329351, LOC103329393, LOC103329657, LOC103329779,
LOC103330085, LOC103330092, LOC103330165, LOC103330179, LOC103330213, LOC103330221, LOC103330359, LOC103330412, LOC103330542, LOC103330585, LOC103330658, LOC103330849, LOC103331030, LOC103331107, LOC103331205, LOC103331547, LOC103331571, LOC103331682, LOC103331684, LOC103331728, LOC103331791, LOC103332356, LOC103332394, LOC103332405, LOC103332521,
LOC103332674, LOC103332699, LOC103332744, LOC103333054, LOC103333075, LOC103333084, LOC103333353, LOC103333456, LOC103333530, LOC103333632, LOC103333745, LOC103333819, LOC103333895, LOC103333897, LOC103333915, LOC103333964, LOC103333966, LOC103333967, LOC103334018, LOC103334019, LOC103334306, LOC103334428, LOC103334483, LOC103334491, LOC103334790,
LOC103334802, LOC103334955, LOC103335039, LOC103335367, LOC103335805, LOC103335962, LOC103336266, LOC103336597, LOC103336630, LOC103336658, LOC103336848, LOC103337355, LOC103337391, LOC103337475, LOC103337696, LOC103337886, LOC103337900, LOC103338050, LOC103338058, LOC103338059, LOC103338112, LOC103338118, LOC103338320, LOC103338381, LOC103338421,
LOC103338425, LOC103338444, LOC103338470, LOC103338471, LOC103338473, LOC103338474, LOC103338587, LOC103338597, LOC103338607, LOC103338641, LOC103338690, LOC103338752, LOC103338864, LOC103338875, LOC103338876, LOC103338884, LOC103339007, LOC103339079, LOC103339361, LOC103339657, LOC103339672, LOC103339683, LOC103339989, LOC103340133, LOC103340192,
LOC103340243, LOC103340270, LOC103340354, LOC103340402, LOC103340524, LOC103340536, LOC103340889, LOC103341291, LOC103341319, LOC103341343, LOC103341495, LOC103341533, LOC103342333, LOC103342365, LOC103342385, LOC103342442, LOC103342463, LOC103342495, LOC103342529, LOC103342606, LOC103342703, LOC103342773, LOC103342854, LOC103342933, LOC103342968,
LOC103343069, LOC103343278, LOC103343491, LOC103343933, LOC103343950, LOC103344038, LOC103344349, LOC103344585, LOC103344594, LOC107880441, LOC107880547, LOC107880725, LOC107880806, LOC107881239, rpl22, rps19, TRNAE-CUC, TRNAG-GCC, TRNAH-GUG, TRNAI-AAU, TRNAK-CUU, TRNAQ-UUG, TRNAW-CCA
